# RNA processing

Organism: Fragaria vesca
Source: MapMan bin assignment (PLAZA 5.0)

RNA processing > RNA 5'-end capping (16):
FvH4_5g25120, FvH4_6g12100, FvH4_2g07550, FvH4_2g07570, FvH4_3g21511, FvH4_1g24830, FvH4_2g07580, FvH4_2g07500, FvH4_6g24821, FvH4_2g23770, FvH4_6g26630, FvH4_6g12120, FvH4_3g12521, FvH4_1g24790, FvH4_2g07560, FvH4_3g28270

RNA processing > messenger ribonucleoparticle (mRNP) export (34):
FvH4_3g20430 FvH4_4g13920 FvH4_2g29210 FvH4_5g04680 FvH4_3g35460 FvH4_3g41760 FvH4_6g17280 FvH4_3g09380 FvH4_1g28810 FvH4_5g15750 FvH4_1g15980 FvH4_3g41780 FvH4_6g29970 FvH4_6g17230 FvH4_4g25360 FvH4_7g04370 FvH4_2g13990 FvH4_5g18840 FvH4_4g33200 FvH4_3g38560 FvH4_5g05150 FvH4_6g14930 FvH4_7g20770 FvH4_4g00100 FvH4_5g18730
FvH4_6g17870 FvH4_7g03810 FvH4_3g45960 FvH4_2g34320 FvH4_5g18690 FvH4_1g03572 FvH4_1g07290 FvH4_1g07921 FvH4_6g50520

RNA processing > organelle machinery (153):
FvH4_1g00680, FvH4_1g03430, FvH4_1g04140, FvH4_1g05780, FvH4_1g07130, FvH4_1g16950, FvH4_1g17270, FvH4_1g17780, FvH4_1g18310, FvH4_1g18840, FvH4_1g23660, FvH4_1g27270, FvH4_1g27350, FvH4_1g28580, FvH4_1g28620, FvH4_1g29890, FvH4_2g04590, FvH4_2g05470, FvH4_2g06150, FvH4_2g06900, FvH4_2g07250, FvH4_2g11440, FvH4_2g12900, FvH4_2g14640, FvH4_2g16980,
FvH4_2g17580, FvH4_2g18670, FvH4_2g19560, FvH4_2g22910, FvH4_2g23570, FvH4_2g24160, FvH4_2g25760, FvH4_2g29640, FvH4_2g30630, FvH4_2g35220, FvH4_2g35230, FvH4_2g36320, FvH4_2g37460, FvH4_3g00470, FvH4_3g05620, FvH4_3g11350, FvH4_3g12520, FvH4_3g18600, FvH4_3g19250, FvH4_3g21470, FvH4_3g21540, FvH4_3g22500, FvH4_3g24460, FvH4_3g25450, FvH4_3g26660,
FvH4_3g28120, FvH4_3g29070, FvH4_3g36560, FvH4_3g36640, FvH4_3g37180, FvH4_3g38420, FvH4_3g45460, FvH4_4g06090, FvH4_4g07880, FvH4_4g11500, FvH4_4g12070, FvH4_4g12100, FvH4_4g12940, FvH4_4g13160, FvH4_4g13330, FvH4_4g14290, FvH4_4g18760, FvH4_4g19660, FvH4_4g22810, FvH4_4g28440, FvH4_4g31300, FvH4_4g32880, FvH4_4g33730, FvH4_4g34980, FvH4_4g35290,
FvH4_5g06660, FvH4_5g07980, FvH4_5g08040, FvH4_5g12500, FvH4_5g12910, FvH4_5g13810, FvH4_5g13820, FvH4_5g15030, FvH4_5g16320, FvH4_5g17250, FvH4_5g17400, FvH4_5g21000, FvH4_5g21640, FvH4_5g21730, FvH4_5g22330, FvH4_5g24641, FvH4_5g29340, FvH4_5g29651, FvH4_5g29670, FvH4_5g30430, FvH4_5g32410, FvH4_5g33050, FvH4_5g33100, FvH4_5g33500, FvH4_5g34030,
FvH4_5g38010, FvH4_5g38291, FvH4_6g02930, FvH4_6g05570, FvH4_6g06160, FvH4_6g07860, FvH4_6g07910, FvH4_6g08810, FvH4_6g13600, FvH4_6g15290, FvH4_6g16030, FvH4_6g19130, FvH4_6g20490, FvH4_6g25070, FvH4_6g25350, FvH4_6g27530, FvH4_6g28230, FvH4_6g30210, FvH4_6g30690, FvH4_6g31160, FvH4_6g32590, FvH4_6g33510, FvH4_6g38310, FvH4_6g38970, FvH4_6g39230,
FvH4_6g40140, FvH4_6g40410, FvH4_6g40670, FvH4_6g43680, FvH4_6g45980, FvH4_6g50050, FvH4_6g51050, FvH4_6g51690, FvH4_6g52070, FvH4_6g54210, FvH4_7g01510, FvH4_7g02360, FvH4_7g02870, FvH4_7g04300, FvH4_7g04350, FvH4_7g05760, FvH4_7g06880, FvH4_7g07460, FvH4_7g08410, FvH4_7g08640, FvH4_7g08660, FvH4_7g09950, FvH4_7g12730, FvH4_7g17740, FvH4_7g27870,
FvH4_7g28451, FvH4_7g28780, FvH4_7g31990

RNA processing > pre-mRNA splicing (171):
FvH4_1g00440, FvH4_1g03460, FvH4_1g05870, FvH4_1g06770, FvH4_1g07870, FvH4_1g09010, FvH4_1g09440, FvH4_1g13450, FvH4_1g13680, FvH4_1g13940, FvH4_1g17710, FvH4_1g18180, FvH4_1g22860, FvH4_1g24390, FvH4_1g26860, FvH4_1g28630, FvH4_2g03330, FvH4_2g12040, FvH4_2g13420, FvH4_2g13750, FvH4_2g13861, FvH4_2g14010, FvH4_2g14240, FvH4_2g15441, FvH4_2g20550,
FvH4_2g20600, FvH4_2g21480, FvH4_2g23760, FvH4_2g24650, FvH4_2g25520, FvH4_2g25670, FvH4_2g25850, FvH4_2g29210, FvH4_2g30610, FvH4_2g31470, FvH4_2g32680, FvH4_2g33570, FvH4_2g36630, FvH4_2g37310, FvH4_2g41230, FvH4_2g41360, FvH4_3g00980, FvH4_3g03250, FvH4_3g03910, FvH4_3g04150, FvH4_3g04740, FvH4_3g04890, FvH4_3g06350, FvH4_3g10030, FvH4_3g13400,
FvH4_3g16480, FvH4_3g22160, FvH4_3g22750, FvH4_3g23340, FvH4_3g24440, FvH4_3g27090, FvH4_3g29970, FvH4_3g31400, FvH4_3g32950, FvH4_3g38910, FvH4_3g39900, FvH4_3g40414, FvH4_3g45331, FvH4_4g01940, FvH4_4g03640, FvH4_4g04520, FvH4_4g07440, FvH4_4g07990, FvH4_4g08420, FvH4_4g10290, FvH4_4g10642, FvH4_4g11290, FvH4_4g11590, FvH4_4g11730, FvH4_4g12620,
FvH4_4g12800, FvH4_4g16190, FvH4_4g16920, FvH4_4g18400, FvH4_4g21991, FvH4_4g23450, FvH4_4g24000, FvH4_4g27640, FvH4_4g28100, FvH4_4g29860, FvH4_4g34510, FvH4_4g34570, FvH4_4g34571, FvH4_4g34770, FvH4_4g35450, FvH4_4g36530, FvH4_4g36560, FvH4_4g36700, FvH4_4g37070, FvH4_5g04070, FvH4_5g05920, FvH4_5g06110, FvH4_5g06370, FvH4_5g13030, FvH4_5g13320,
FvH4_5g13990, FvH4_5g14240, FvH4_5g17030, FvH4_5g18870, FvH4_5g19590, FvH4_5g21940, FvH4_5g26270, FvH4_5g26450, FvH4_5g27320, FvH4_5g27361, FvH4_5g27830, FvH4_5g28020, FvH4_5g28470, FvH4_5g31520, FvH4_5g32860, FvH4_5g33040, FvH4_5g38930, FvH4_6g00250, FvH4_6g00860, FvH4_6g01260, FvH4_6g01950, FvH4_6g03150, FvH4_6g06650, FvH4_6g07240, FvH4_6g08160,
FvH4_6g11260, FvH4_6g14771, FvH4_6g16880, FvH4_6g17780, FvH4_6g18160, FvH4_6g19160, FvH4_6g21490, FvH4_6g24750, FvH4_6g29560, FvH4_6g29610, FvH4_6g29970, FvH4_6g31120, FvH4_6g33220, FvH4_6g35080, FvH4_6g43880, FvH4_6g45300, FvH4_6g47200, FvH4_6g48200, FvH4_7g00800, FvH4_7g02280, FvH4_7g02390, FvH4_7g03730, FvH4_7g03790, FvH4_7g05370, FvH4_7g05750,
FvH4_7g06390, FvH4_7g07370, FvH4_7g09040, FvH4_7g09330, FvH4_7g10600, FvH4_7g13160, FvH4_7g15540, FvH4_7g17090, FvH4_7g18730, FvH4_7g20711, FvH4_7g20820, FvH4_7g20980, FvH4_7g22430, FvH4_7g27230, FvH4_7g27480, FvH4_7g28991, FvH4_7g31120, FvH4_7g32221, FvH4_7g32673, FvH4_7g32690, FvH4_7g32850

RNA processing > RNA 3'-end processing (44):
FvH4_1g01180, FvH4_1g08030, FvH4_1g20430, FvH4_1g20440, FvH4_1g20911, FvH4_1g24260, FvH4_2g06580, FvH4_2g06600, FvH4_2g09631, FvH4_2g12680, FvH4_2g35240, FvH4_3g02510, FvH4_3g09980, FvH4_3g28960, FvH4_3g29340, FvH4_4g05080, FvH4_4g07000, FvH4_4g25160, FvH4_4g25170, FvH4_4g33520, FvH4_5g12080, FvH4_5g13570, FvH4_5g16820, FvH4_5g17750, FvH4_5g19330,
FvH4_5g25490, FvH4_5g25550, FvH4_5g27050, FvH4_5g28770, FvH4_5g33710, FvH4_6g10600, FvH4_6g11410, FvH4_6g17910, FvH4_6g32471, FvH4_6g32480, FvH4_6g34990, FvH4_6g49260, FvH4_7g02620, FvH4_7g02880, FvH4_7g04310, FvH4_7g26520, FvH4_7g28210, FvH4_7g29390, FvH4_7g29660

RNA processing > RNA surveillance (55):
- FvH4_3g42820
- FvH4_3g42970
- FvH4_1g30420
- FvH4_6g43150
- FvH4_5g28050
- FvH4_2g10710
- FvH4_7g10770
- FvH4_3g41980
- FvH4_2g00580
- FvH4_1g30010
- FvH4_3g25960
- FvH4_6g19510
- FvH4_7g09190
- FvH4_7g09200
- FvH4_4g15330
- FvH4_5g21470
- FvH4_4g28240
- FvH4_3g34620
- FvH4_6g23810
- FvH4_3g33920
- FvH4_2g24140
- FvH4_5g19710
- FvH4_5g30510
- FvH4_6g51542
- FvH4_5g20680
- FvH4_6g39760
- FvH4_3g31780
- FvH4_2g18840
- FvH4_6g01510
- FvH4_3g27710
- FvH4_3g20190
- FvH4_3g25640
- FvH4_6g40740
- FvH4_5g26690
- FvH4_2g27950
- FvH4_2g35660
- FvH4_7g13810
- FvH4_5g37360
- FvH4_4g06170
- FvH4_5g18220
- FvH4_5g05270
- FvH4_2g38700
- FvH4_2g26510
- FvH4_3g37880
- FvH4_1g10170
- FvH4_6g51330
- FvH4_6g45480
- FvH4_3g15840
- FvH4_6g21630
- FvH4_2g38640
- FvH4_1g28500
- FvH4_6g15190
- FvH4_6g03690
- FvH4_2g30520
- FvH4_2g36930

RNA processing > RNA modification (86):
FvH4_3g33250 FvH4_7g31970 FvH4_1g11920 FvH4_3g32470 FvH4_2g24110 FvH4_3g14990 FvH4_3g02490 FvH4_3g40070 FvH4_6g51011 FvH4_5g37330 FvH4_6g20410 FvH4_1g22971 FvH4_7g19860 FvH4_3g45841 FvH4_5g30420 FvH4_6g07380 FvH4_5g24800 FvH4_4g21570 FvH4_3g45840 FvH4_1g05380 FvH4_3g21210 FvH4_6g53521 FvH4_2g36340 FvH4_4g00610 FvH4_5g28550
FvH4_4g07280 FvH4_4g31290 FvH4_1g27190 FvH4_1g22240 FvH4_6g51780 FvH4_6g48870 FvH4_5g20370 FvH4_6g03330 FvH4_5g32030 FvH4_3g23360 FvH4_6g07740 FvH4_2g05120 FvH4_6g23820 FvH4_1g19170 FvH4_5g11050 FvH4_1g26500 FvH4_4g31291 FvH4_2g37771 FvH4_4g00190 FvH4_6g05370 FvH4_6g11910 FvH4_2g23260 FvH4_4g06050 FvH4_3g13840 FvH4_2g06110
FvH4_2g00270 FvH4_2g10690 FvH4_6g32800 FvH4_1g16470 FvH4_2g37810 FvH4_5g05840 FvH4_5g33850 FvH4_5g38270 FvH4_6g46450 FvH4_3g32530 FvH4_4g21030 FvH4_1g26470 FvH4_6g12190 FvH4_4g08360 FvH4_3g28330 FvH4_1g10040 FvH4_2g38570 FvH4_7g01180 FvH4_1g20370 FvH4_2g23150 FvH4_3g27400 FvH4_1g24140 FvH4_6g36470 FvH4_2g12780 FvH4_5g15360
FvH4_3g16550 FvH4_6g07690 FvH4_2g31511 FvH4_5g08961 FvH4_7g04970 FvH4_2g15830 FvH4_2g17310 FvH4_7g11490 FvH4_6g08450 FvH4_1g22910 FvH4_5g04730

RNA processing > ribonuclease activities (18):
- FvH4_6g31990
- FvH4_4g29971
- FvH4_2g19311
- FvH4_3g24550
- FvH4_6g41771
- FvH4_4g36830
- FvH4_1g27070
- FvH4_5g15380
- FvH4_5g02380
- FvH4_1g26230
- FvH4_6g37350
- FvH4_1g04370
- FvH4_3g34550
- FvH4_6g15400
- FvH4_2g13290
- FvH4_2g38031
- FvH4_7g33290
- FvH4_1g23910

RNA processing > RNA chaperone activities (6):
- FvH4_2g36050
- FvH4_7g18520
- FvH4_2g26420
- FvH4_5g34610
- FvH4_1g11721
- FvH4_2g01580

RNA processing > mRNA sequestration (27):
FvH4_7g01060 FvH4_2g32360 FvH4_4g29890 FvH4_3g22530 FvH4_7g26870 FvH4_2g18460 FvH4_3g02320 FvH4_5g18230 FvH4_2g06660 FvH4_2g34870 FvH4_5g13730 FvH4_7g24560 FvH4_1g09080 FvH4_6g35150 FvH4_4g14720 FvH4_2g36570 FvH4_1g06640 FvH4_1g03371 FvH4_2g20540 FvH4_1g30440 FvH4_5g11990 FvH4_6g46800 FvH4_4g04660 FvH4_2g33390 FvH4_3g38750
FvH4_2g28700 FvH4_5g09960

RNA processing > mRNA silencing (30):
- FvH4_1g01480
- FvH4_1g15560
- FvH4_1g16590
- FvH4_1g25060
- FvH4_2g06830
- FvH4_2g09804
- FvH4_2g29160
- FvH4_2g29170
- FvH4_3g10230
- FvH4_3g22101
- FvH4_3g27130
- FvH4_4g01630
- FvH4_5g01720
- FvH4_5g12911
- FvH4_5g18150
- FvH4_5g18151
- FvH4_5g20730
- FvH4_5g20740
- FvH4_5g35180
- FvH4_6g04110
- FvH4_6g17440
- FvH4_6g26590
- FvH4_6g32970
- FvH4_6g43590
- FvH4_7g12540
- FvH4_7g17920
- FvH4_7g20540
- FvH4_7g23070
- FvH4_7g23071
- FvH4_7g29120

Identifier: 16
Child terms with annotated genes: RNA processing > RNA 5'-end capping (16); RNA processing > messenger ribonucleoparticle (mRNP) export (34); RNA processing > organelle machinery (153); RNA processing > pre-mRNA splicing (171); RNA processing > RNA 3'-end processing (44); RNA processing > RNA surveillance (55); RNA processing > RNA modification (86); RNA processing > ribonuclease activities (18); RNA processing > RNA chaperone activities (6); RNA processing > mRNA sequestration (27); RNA processing > mRNA silencing (30)
